MapMan bin: Photosynthesis > calvin cycle > ribulose-1,5-bisphosphat carboxylase/oxygenase (RuBisCo) activity > RuBisCo regulation
Species: Erigeron canadensis
Database: MapMan bin assignment (PLAZA 5.0)
Identifier: 1.2.1.3
Parent bin: Photosynthesis > calvin cycle > ribulose-1,5-bisphosphat carboxylase/oxygenase (RuBisCo) activity
Child terms with annotated genes: Photosynthesis > calvin cycle > ribulose-1,5-bisphosphat carboxylase/oxygenase (RuBisCo) activity > RuBisCo regulation > lysine N-methyltransferase (RbcMT) (1); Photosynthesis > calvin cycle > ribulose-1,5-bisphosphat carboxylase/oxygenase (RuBisCo) activity > RuBisCo regulation > ATP-dependent activase (RCA) (2); Photosynthesis > calvin cycle > ribulose-1,5-bisphosphat carboxylase/oxygenase (RuBisCo) activity > RuBisCo regulation > xylulose-1,5-bisphosphate phosphatase (CbbY) (1); Photosynthesis > calvin cycle > ribulose-1,5-bisphosphat carboxylase/oxygenase (RuBisCo) activity > RuBisCo regulation > carboxy-D-arabinitol-1-phosphatase (CA1PP) (1); Photosynthesis > calvin cycle > ribulose-1,5-bisphosphat carboxylase/oxygenase (RuBisCo) activity > RuBisCo regulation > rbcL-mRNA stability factor (MRL1) (1)

Photosynthesis > calvin cycle > ribulose-1,5-bisphosphat carboxylase/oxygenase (RuBisCo) activity > RuBisCo regulation > lysine N-methyltransferase (RbcMT) (1):
- ECA246G4417

Photosynthesis > calvin cycle > ribulose-1,5-bisphosphat carboxylase/oxygenase (RuBisCo) activity > RuBisCo regulation > ATP-dependent activase (RCA) (2):
ECA238G4726, ECA232G4132

Photosynthesis > calvin cycle > ribulose-1,5-bisphosphat carboxylase/oxygenase (RuBisCo) activity > RuBisCo regulation > xylulose-1,5-bisphosphate phosphatase (CbbY) (1):
- ECA246G3621

Photosynthesis > calvin cycle > ribulose-1,5-bisphosphat carboxylase/oxygenase (RuBisCo) activity > RuBisCo regulation > carboxy-D-arabinitol-1-phosphatase (CA1PP) (1):
- ECA248G1096

Photosynthesis > calvin cycle > ribulose-1,5-bisphosphat carboxylase/oxygenase (RuBisCo) activity > RuBisCo regulation > rbcL-mRNA stability factor (MRL1) (1):
ECA234G3379
